XMP biosynthesis via de novo pathway in Larkinella arboricola

Class: Purine metabolism. Proteins placed by automatic annotation (unreviewed entries).

Sub-pathway: XMP from IMP
Step 1 of 1: IMP dehydrogenase (EC 1.1.1.205). Genes: guaB (LX87_00574, A0A327X8R8)
  IMP + NAD(+) + H2O = XMP + NADH + H(+) [RHEA:11708]
